A KEGG organism pathway
Organism: Drosophila virilis (Eukaryotes > Animals > Insects > Diptera)
Derived from the reference map by orthology, which does not show that the pathway is active here.

Reaction sequence 1 (genes listed for only part of it)
Step 1: Heparan sulfate <=> (GlcA)2 (GlcN)1 (GlcNAc)1 (LIdoA)1 (S)4. Reaction R07811. No gene is listed for this step.
Step 2: (GlcA)2 (GlcN)1 (GlcNAc)1 (LIdoA)1 (S)4 => (GlcA)2 (GlcN)1 (GlcNAc)1 (LIdoA)1 (S)3. G13034 + H2O <=> G13035 + Sulfate (R07812, EC 3.1.6.13). Catalysed by iduronate 2-sulfatase: Ids (6623790).
Step 3: (GlcA)2 (GlcN)1 (GlcNAc)1 (LIdoA)1 (S)3 => (GlcA)2 (GlcN)1 (GlcNAc)1 (S)3. G13035 + H2O <=> G13036 + L-Iduronic acid (R07813, EC 3.2.1.76). Catalysed by L-iduronidase: Idua (6627912).
Step 4: (GlcA)2 (GlcN)1 (GlcNAc)1 (S)3 => (GlcA)2 (GlcN)1 (GlcNAc)1 (S)2. G13036 + H2O <=> G13037 + Sulfate (R07814, EC 3.10.1.1). Catalysed by N-sulfoglucosamine sulfohydrolase: Sgsh (6635108).
Step 5: (GlcA)2 (GlcN)1 (GlcNAc)1 (S)2 => (GlcA)2 (GlcNAc)2 (S)2. Acetyl-CoA + G13037 <=> CoA + G13038 (R07815, EC 2.3.1.78). Catalysed by heparan-alpha-glucosaminide N-acetyltransferase: Hgsnat (6634788).
Step 6: (GlcA)2 (GlcNAc)2 (S)2 => (GlcA)2 (GlcNAc)1 (S)2. G13038 + H2O <=> G13039 + N-Acetyl-D-glucosamine (R07816, EC 3.2.1.50). Catalysed by alpha-N-acetylglucosaminidase: Naglu (6634150).
Step 7: (GlcA)2 (GlcNAc)1 (S)2 => (GlcA)2 (GlcNAc)1 (S)1. Reaction R07817. No gene is listed for this step.
Step 8: (GlcA)2 (GlcNAc)1 (S)1 => (GlcA)1 (GlcNAc)1 (S)1. G13040 + H2O <=> G09660 + D-Glucuronate (R07818, EC 3.2.1.31). Catalysed by beta-glucuronidase: 6635365.
Step 9: (GlcA)1 (GlcNAc)1 (S)1 => (GlcA)1 (GlcNAc)1. Reaction R07819. No gene is listed for this step.

Reaction sequence 2 (genes listed for only part of it)
Step 1: Keratan sulfate => (Gal)2 (GlcNAc)2 (S)3. Reaction R07805. No gene is listed for this step.
Step 2: (Gal)2 (GlcNAc)2 (S)3 => (Gal)2 (GlcNAc)2 (S)2. Reaction R07806. No gene is listed for this step.
Step 3: (Gal)2 (GlcNAc)2 (S)2 => (Gal)1 (GlcNAc)2 (S)2. G01977 + H2O <=> G13073 + D-Galactose (R07807, EC 3.2.1.23). Catalysed by beta-galactosidase: Gal (6628919), Ect3 (6629975).
Step 4: (Gal)1 (GlcNAc)2 (S)2 => (Gal)1 (GlcNAc)2 (S)1. Reaction R07808. No gene is listed for this step.
Step 5: (Gal)1 (GlcNAc)2 (S)1 => (Gal)1 (GlcNAc)1 (S)1. G13074 + H2O <=> G01391 + N-Acetyl-D-glucosamine (R07809, EC 3.2.1.52). Catalysed by hexosaminidase: Hexo1 (6624262), Hexo2 (6632123).
Alternative to steps 4-5: (Gal)1 (GlcNAc)2 (S)2 => (Gal)1 (GlcNAc)1 (S)1. G13073 + H2O <=> G01391 + N-Acetyl-D-glucosamine 6-sulfate (R07810, EC 3.2.1.52). Catalysed by hexosaminidase: Hexo1, Hexo2.

Further reactions
(GalNAc)2 (GlcA)1 (LIdoA)1 (S)3 => (GalNAc)2 (GlcA)1 (LIdoA)1 (S)2. G13041 + H2O <=> G13042 + Sulfate (R07821, EC 3.1.6.13). Catalysed by iduronate 2-sulfatase: Ids.
(GalNAc)2 (GlcA)1 (LIdoA)1 (S)2 => (GalNAc)2 (GlcA)1 (S)2. G13042 + H2O <=> G12336 + L-Iduronic acid (R07822, EC 3.2.1.76). Catalysed by L-iduronidase: Idua.
(GlcA)2 (GlcNAc)2 => (GlcA)1 (GlcNAc)2. G00526 + H2O <=> G00711 + D-Glucuronate (R10830, EC 3.2.1.31). Catalysed by beta-glucuronidase: 6635365.

This pathway is Glycosaminoglycan degradation - Drosophila virilis.
KEGG pathway dvi00531
Class: Metabolism > Glycan biosynthesis and metabolism
